Clusters of the STRING functional association network
Organism: Macaca mulatta
Each line gives the genes, then the name.

STARD3, OSBP, OSBPL1A, FAM122C, BCAP31, GPR89A, PACS2, WDR37, MAGEA4, MOSPD1, OSBPL5, DUS4L, GRAMD1B, OSBPL8, PACS1, TMEM14A, SYTL3, VAPA, EGK_20655, VPS13A, RMDN2, RMDN3, ACBD5, MOSPD2, ENSMMUP00000075870, VAPB, PDZD8 -> Mixed, incl. PapD-like superfamily, and Lipid transport
STARD3, OSBP, OSBPL1A, FAM122C, GPR89A, MOSPD1, OSBPL5, DUS4L, GRAMD1B, OSBPL8, SYTL3, VAPA, EGK_20655, VPS13A, RMDN2, RMDN3, ACBD5, MOSPD2, ENSMMUP00000075870, VAPB, PDZD8 -> Mixed, incl. PapD-like superfamily, and Oxysterol-binding protein
STARD3, OSBP, OSBPL1A, GPR89A, OSBPL5, GRAMD1B, OSBPL8, VAPA, VPS13A, RMDN2, RMDN3, ACBD5, MOSPD2, ENSMMUP00000075870, VAPB, PDZD8 -> Mixed, incl. PapD-like superfamily, and Oxysterol-binding protein
STARD3, OSBP, OSBPL1A, GRAMD1B, VAPA, VPS13A, ACBD5, MOSPD2, ENSMMUP00000075870, VAPB, PDZD8 -> PapD-like superfamily, and Lipid transport
STARD3, OSBP, OSBPL1A, VAPA, MOSPD2, VAPB -> PapD-like superfamily, and MENTAL domain
GPR89A, OSBPL5, OSBPL8, RMDN2, RMDN3 -> Phosphatidylserine transfer activity, and Acyl chain remodeling of CL
FAM122C, MOSPD1, DUS4L, SYTL3, EGK_20655 -> Motile sperm domain-containing protein 1/3, and BAP29/BAP31, transmembrane domain
BCAP31, PACS2, WDR37, MAGEA4, PACS1, TMEM14A -> Mixed, incl. PACS-1 cytosolic sorting protein, and Transmembrane proteins 14C
ESYT3, CSRNP2, ESYT1, ESYT2, MBLAC2 -> Synaptotagmin, SMP domain, and Cysteine/serine-rich nuclear protein family
CTDNEP1, PITPNB, CNEP1R1, PITPNM3, PITPNC1, ENSMMUP00000056458, PITPNA -> Phosphatidylinositol transfer protein, and Nem1-Spo7 phosphatase complex
ZNF688, MOSPD3, VRK1, HDLBP, MLF1, OLFM3, BCKDK, OSBPL3, LRIG2, SP3, CITED2, ANKLE2, HACE1, LOC700142, ZNF490 -> Mixed, incl. Myeloid progenitor cell differentiation, and LEM domain
VRK1, OSBPL3, LRIG2, ANKLE2, ZNF490 -> Mixed, incl. LEM domain, and Histone H3-T3 phosphorylation
ZNF688, MOSPD3, HDLBP, BCKDK, SP3, CITED2 -> Mixed, incl. Embryonic process involved in female pregnancy, and Motile sperm domain-containing protein 1/3
ARHGAP40, LDAH, CERT1, CSNK1G2, CSNK1G3, STARD6, STARD5, SLC25A35, DLC1, PRDM4, MPIG6B, ZNF18, UBE3B, GBP6, CSNK1G1, STARD7, FGD2, ANO10, TNS2, CREG1, ARL6IP5, OSGIN1, STARD10, TMEM100, HS1BP3, SHC2, NFAM1, STARD13, PCTP, SHF -> Mixed, incl. START domain, and Casein kinase 1 gamma C-terminal
ARHGAP40, LDAH, STARD6, STARD5, DLC1, STARD7, ANO10, TNS2, OSGIN1, STARD10, TMEM100, HS1BP3, STARD13, PCTP, SHF -> Mixed, incl. START domain, and OKL38 family
STARD6, STARD5, STARD7, ANO10, OSGIN1, STARD10, STARD13 -> START domain, and OKL38 family
CDYL, SUV39H2, EHMT1, EHMT2, CDYL2 -> Histone-lysine N-methyltransferase EHMT1/EHMT2, and crotonyl-CoA hydratase activity
ARHGAP40, LDAH, DLC1, TNS2, HS1BP3 -> Mixed, incl. Tensin-like, SH2 domain, and Sterol esterase activity
CERT1, CSNK1G2, CSNK1G3, SLC25A35, PRDM4, MPIG6B, ZNF18, UBE3B, GBP6, CSNK1G1, FGD2, CREG1, ARL6IP5, SHC2, NFAM1 -> Mixed, incl. Casein kinase 1 gamma C-terminal, and Synaptobrevin 2-SNAP-25-syntaxin-1a-complexin I complex
CERT1, CSNK1G2, CSNK1G3, SLC25A35, CSNK1G1 -> Casein kinase 1 gamma C-terminal, and ER to Golgi ceramide transport
PRDM4, MPIG6B, ZNF18, UBE3B, CREG1, NFAM1 -> Mixed, incl. Synaptobrevin 2-SNAP-25-syntaxin-1a-complexin I complex, and FMN-binding split barrel
PNPO, DALRD3, SYCE1L, OSBPL7, NFE2L1, ZNF567, INPP4A, C1H1orf105, SNX14, SKP1, SNX25, MDM1, ZNF775, PRR15L, PHOSPHO2, CCDC9, PDXK -> Mixed, incl. Vitamin B6 metabolism, and Phox-associated domain
PNPO, OSBPL7, NFE2L1, PRR15L, PHOSPHO2, PDXK -> Vitamin B6 metabolism, and Proline-rich protein 15
DALRD3, SNX14, SNX25, MDM1, CCDC9 -> Phox-associated domain, and tRNA C3-cytosine methylation
SLC25A48, SLC17A4, UNC13D, MYO5A, TYR, MCOLN1, OCA2, SYTL2, MYRIP, PMEL, SLC24A5, NBEAL2, MC1R, TFEB, SLC45A2, DCT, SLC16A5, TFE3, MLPH, MYO5C, SLC45A4, MITF, MLANA, RAB27B, EMB, SLC16A7, TYRP1, SLC16A3, SLC16A9, RAB27A, SYTL4, LYST, SLC16A1, ASIP, BSG -> Mixed, incl. Melanin biosynthetic process, and Proton-coupled monocarboxylate transport
SLC25A48, SLC17A4, TYR, MCOLN1, OCA2, PMEL, SLC24A5, MC1R, TFEB, SLC45A2, DCT, SLC16A5, TFE3, SLC45A4, MITF, MLANA, EMB, SLC16A7, TYRP1, SLC16A3, SLC16A9, SLC16A1, ASIP, BSG -> Mixed, incl. Melanin biosynthetic process, and Proton-coupled monocarboxylate transport
TYR, MCOLN1, OCA2, PMEL, SLC24A5, MC1R, TFEB, SLC45A2, DCT, TFE3, MITF, MLANA, TYRP1, ASIP -> Melanin biosynthetic process, and MiT/TFE transcription factors, N-terminal
TYR, OCA2, SLC24A5, MC1R, SLC45A2, ASIP -> Melanin biosynthetic process
EMB, SLC16A7, SLC16A3, SLC16A1, BSG -> Proton-coupled monocarboxylate transport
UNC13D, MYO5A, SYTL2, MYRIP, NBEAL2, MLPH, MYO5C, RAB27B, RAB27A, SYTL4, LYST -> Mixed, incl. FYVE-type zinc finger, and Class V myosin, motor domain
MYO5A, SYTL2, MLPH, RAB27B, RAB27A -> Mixed, incl. Rab effector MyRIP/Melanophilin, and Regulation of constitutive secretory pathway
PTPMT1, TAZ, PRELID3B, SLC16A14, PRELID1, HPS6, BCAS4, ZNF575, CMBL, JOSD1, PDK4, BLOC1S3, HPS4, BORCS6-2, KXD1, TAMM41, BORCS7, ENSMMUP00000047580, HPS5, HPS1, KCNIP3, ZFP64, LOC114669762, PRELID3A, PHACTR3, BLOC1S6, BLOC1S2, BORCS5, SNAPIN, UBE2B, DTNBP1, BORCS6, BLOC1S4, HPS3, TRIAP1 -> Mixed, incl. BLOC complex, and Regulation of lysosome size
HPS6, BCAS4, BLOC1S3, HPS4, BORCS6-2, KXD1, BORCS7, ENSMMUP00000047580, HPS5, HPS1, ZFP64, PHACTR3, BLOC1S6, BLOC1S2, BORCS5, SNAPIN, DTNBP1, BORCS6, BLOC1S4, HPS3 -> BLOC complex, and Regulation of lysosome size
HPS6, BLOC1S3, HPS4, HPS5, HPS1, BLOC1S6, BLOC1S2, SNAPIN, DTNBP1, BLOC1S4, HPS3 -> BLOC complex
BLOC1S3, BLOC1S6, BLOC1S2, SNAPIN, DTNBP1 -> BLOC-1 complex
BORCS6-2, KXD1, BORCS7, BORCS5, BORCS6 -> Regulation of lysosome size
PTPMT1, TAZ, PRELID3B, SLC16A14, PRELID1, ZNF575, CMBL, JOSD1, PDK4, TAMM41, KCNIP3, LOC114669762, PRELID3A, UBE2B, TRIAP1 -> Mixed, incl. Slowmo/Ups family, and Cardiolipin biosynthetic process
PRELID3B, ZNF575, CMBL, KCNIP3, UBE2B -> Mixed, incl. Slowmo/Ups family, and HULC complex
PHF21B, SAP30, WDR73, GATAD2A, ARID4A, ARID4B, ING2, SIN3A, NYNRIN, RBBP4, HDAC1, SAP30L, BRMS1L, ING1, BRMS1, RBBP7, REST, MTA1, MTA2, CHD4, MBD3L1, SUDS3, ARID3C, SAP130, ZNF341, PHF12, CIR1, SIN3B, LOC705273, HMG20A, NCOR2, MBD2, MBD3, GATAD2B, MTA3, KDM1A, RCOR1, CHD3, HDAC2, SINHCAF, PHF21A, HMG20B, RCOR2, OR1M1, AIRE, GMEB1, ZNF217, GSE1, ENSMMUP00000080108, CHD5, CDK2AP2 -> Histone deacetylase complex, and Methyl-CpG binding protein 2/3, C-terminal domain
PTPMT1, TAZ, PRELID1, TAMM41, PRELID3A, TRIAP1 -> Cardiolipin biosynthetic process, and Slowmo/Ups family
